# Ascorbate and aldarate metabolism - Antiquaquibacter oligotrophicus
KEGG pathway aog00053
Organism: Antiquaquibacter oligotrophicus (Prokaryotes > Bacteria > Actinomycetota > Antiquaquibacter)
Derived from the reference map by orthology, which does not show that the pathway is active here.
Class: Metabolism > Carbohydrate metabolism

## Reactions
UDP-glucose => UDP-glucuronate. UDP-glucose + H2O + 2 NAD+ <=> UDP-glucuronate + 2 NADH + 2 H+ (R00286, EC 1.1.1.22). Catalysed by UDPglucose 6-dehydrogenase: LH407_10510.
Ascorbate => L-Ascorbate 6-phosphate. Protein N(pi)-phospho-L-histidine + Ascorbate <=> Protein histidine + L-Ascorbate 6-phosphate (R07671, EC 2.7.1.194). Catalysed by ascorbate PTS system EIIA or EIIAB component: LH407_10425; ascorbate PTS system EIIB component: LH407_10430.
L-Ribulose 5-phosphate <=> D-Xylulose 5-phosphate (R05850, EC 5.1.3.4). Catalysed by L-ribulose-5-phosphate 4-epimerase: LH407_09580, LH407_09600.
L-Galactose => L-Galactono-1,4-lactone. L-Galactose + NAD+ <=> L-Galactono-1,4-lactone + NADH + H+ (R07675, EC 1.1.1.122). Catalysed by D-threo-aldose 1-dehydrogenase: LH407_04220, LH407_07415.
D-Glucuronolactone <=> D-Glucarate. D-Glucuronolactone + NAD+ + 2 H2O <=> D-Glucarate + NADH + H+ (R02957, EC 1.2.1.3). Catalysed by aldehyde dehydrogenase (NAD+): LH407_02035.
2,5-Dioxopentanoate <=> 2-Oxoglutarate. 2,5-Dioxopentanoate + NADP+ + H2O <=> 2-Oxoglutarate + NADPH + H+ (R00264, EC 1.2.1.3). Catalysed by aldehyde dehydrogenase (NAD+): LH407_02035.
